Organism: Eumeta japonica. Proteins placed by automatic annotation (unreviewed entries).

Member: 4-hydroxybenzoate polyprenyltransferase (EC 2.5.1.39). Genes: coq2 (EVAR_92843_1, A0A4C1TD34)
  an all-trans-polyprenyl diphosphate + 4-hydroxybenzoate = a 4-hydroxy-3-(all-trans-polyprenyl)benzoate + diphosphate [RHEA:44504]
  all-trans-decaprenyl diphosphate + 4-hydroxybenzoate = 4-hydroxy-3-(all-trans-decaprenyl)benzoate + diphosphate [RHEA:44564]
  all-trans-nonaprenyl diphosphate + 4-hydroxybenzoate = 4-hydroxy-3-(all-trans-nonaprenyl)benzoate + diphosphate [RHEA:17709]
Member: 3-demethoxyubiquinol 3-hydroxylase (EC 1.14.99.60). Genes: Coq7 (EVAR_97043_1, A0A4C1WNS6)
  a 5-methoxy-2-methyl-3-(all-trans-polyprenyl)benzene-1,4-diol + AH2 + O2 = a 3-demethylubiquinol + A + H2O [RHEA:50908]
Member: 4-hydroxy-3-methoxy-5-polyprenylbenzoate decarboxylase (EC 4.1.1.130). Genes: EVAR_40290_1 (A0A4C1WZG2)
  a 4-hydroxy-3-methoxy-5-(all-trans-polyprenyl)benzoate + H(+) = a 2-methoxy-6-(all-trans-polyprenyl)phenol + CO2 [RHEA:81179]
Other members. Genes: Coq9 (EVAR_71744_1, A0A4C1SQ28), Coq9 (EVAR_75193_1, A0A4C1U0X5)

Pathway: ubiquinone biosynthesis (cofactor biosynthesis) in Eumeta japonica.
